Organism: Acer truncatum
Source: MapMan bin assignment (PLAZA 5.0)

Genes assigned to this bin (2):
- Atru.chr7.2692
- Atru.chr6.219

MapMan bin: Chromatin organisation > DNA methylation > ROS1-mediated DNA demethylation > ROS1-recruitment complex > transposon-derived factor HDP2
Identifier: 12.5.3.2.5
Parent bin: Chromatin organisation > DNA methylation > ROS1-mediated DNA demethylation > ROS1-recruitment complex
